Polypeptide chain elongation in Lacrimispora algidixylanolytica

Class: Protein biosynthesis. Proteins placed by automatic annotation (unreviewed entries).

Other members. Genes: efp (BET01_10570, A0A419SU12)
